# NEGR1
Organism: Callithrix jacchus

Receptors in cell-cell communication lists:
- NEGR1: listed by ConnectomeDB2025; inferred from the human pair; PMID 30956130